Cell division > cell cycle organisation > chromatin condensation > condensin I/II complex > condensin-I-specific components
Glycine max, MapMan bin assignment (MapMan store resource 533)

Identifier: 13.2.2.1.3
Parent bin: Cell division > cell cycle organisation > chromatin condensation > condensin I/II complex
Child terms with annotated genes: Cell division > cell cycle organisation > chromatin condensation > condensin I/II complex > condensin-I-specific components > component CAP-D2A (1); Cell division > cell cycle organisation > chromatin condensation > condensin I/II complex > condensin-I-specific components > component CAP-G (2); Cell division > cell cycle organisation > chromatin condensation > condensin I/II complex > condensin-I-specific components > regulatory Kleisin component CAP-H (3)

Cell division > cell cycle organisation > chromatin condensation > condensin I/II complex > condensin-I-specific components > component CAP-D2A (1):
- LOC100820482 (condensin complex subunit 1)

Cell division > cell cycle organisation > chromatin condensation > condensin I/II complex > condensin-I-specific components > component CAP-G (2):
- LOC100817677 (condensin complex subunit 3)
- LOC100812144 (condensin complex subunit 3)

Cell division > cell cycle organisation > chromatin condensation > condensin I/II complex > condensin-I-specific components > regulatory Kleisin component CAP-H (3):
LOC100777082, LOC100793772, LOC100799781
